L-proline biosynthesis in Adhaeribacter pallidiroseus

Class: Amino-acid biosynthesis. Proteins placed by automatic annotation (unreviewed entries).

Sub-pathway: L-glutamate 5-semialdehyde from L-glutamate
Step 1 of 2: glutamate 5-kinase (EC 2.7.2.11). Genes: proB (AHMF7616_00394, A0A369QE14)
  L-glutamate + ATP = L-glutamyl 5-phosphate + ADP [RHEA:14877]
Step 2 of 2: glutamate-5-semialdehyde dehydrogenase (EC 1.2.1.41). Genes: proA (AHMF7616_00392, A0A369QA74)
  L-glutamate 5-semialdehyde + phosphate + NADP(+) = L-glutamyl 5-phosphate + NADPH + H(+) [RHEA:19541]

Sub-pathway: L-proline from L-glutamate 5-semialdehyde
Step 1 of 1: pyrroline-5-carboxylate reductase (EC 1.5.1.2). Genes: proC (AHMF7616_01524, A0A369QH76)
  L-proline + NAD(+) = (S)-1-pyrroline-5-carboxylate + NADH + 2 H(+) [RHEA:14105]
  L-proline + NADP(+) = (S)-1-pyrroline-5-carboxylate + NADPH + 2 H(+) [RHEA:14109]

Not placed at a step:
Other members. Genes: rocD (AHMF7616_04986, A0A369QRR2)
